# vasopressin signaling pathway via receptor type 1

Organism: Pan paniscus
Source: Rat Genome Database Pathway Ontology annotations
Evidence codes: ISO sequence orthology

Vasopressin signaling via receptor type 1 couples to Gq alpha subunit leading to stimulation of phospholipase C beta, subsequent generation of second messengers and increase in intracellular calcium resulting in vasoconstriction.

Genes annotated directly (5):
- AVPR1B (arginine vasopressin receptor 1B): ISO PMID:14624682
- AVPR1A (arginine vasopressin receptor 1A): ISO PMID:14624682
- AVP (arginine vasopressin): ISO PMID:14624682
- GNA11 (G protein subunit alpha 11): ISO PMID:14624682
- LOC100986730 (guanine nucleotide-binding protein G(q) subunit alpha): ISO PMID:14624682

Identifier: PW:0000712
Parent terms: is a vasopressin signaling pathway
